Organism: Rattus norvegicus (translated from human by orthology)
Evidence: text mining, prediction, high-throughput screens or automatic expansion of pathway diagrams; not curated as such by hand

Text-mined or predicted regulation:
A6IS54 induces transcription of [this gene product] [ExTRI; PMID 21303554]
Transcription factors without a cited paper, each regulates transcription of [this gene product]: E2f4, Myc [RegNetwork, TRED, DoRothEA confidence D]; Egr1, Tfap2c [PAZAR, DoRothEA confidence D]

Target: Mt3
Identifier: P37361
Protein name: Metallothionein-3